Pathway: Efferocytosis - Onychostoma macrolepis
KEGG pathway omc04148
Organism: Onychostoma macrolepis (Eukaryotes > Animals > Fishes > Cypriniformes)
Derived from the reference map by orthology, which does not show that the pathway is active here.
Class: Cellular Processes > Transport and catabolism

[Interactions and regulation (reference wiring, genes placed by orthology)]
* casp3a/casp3b activates xkr9 group (xkr9, xkr6a, xkr6b, xkr4, xkr7b, xkr7a).
* casp3a/casp3b inhibits atp8a2 group (atp8a2, atp8a1, atp11a, atp11c, 131529634 [ATP11]).
* xkr9 group binds bsg.
* xkr9 group changes state to Phosphatidylserine.
* Phosphatidylserine binds mfge8b/mfge8a, gas6, pros1, adgrb1a/131526424 [ADGRB1], havcr1 and stab1.
* mfge8b/mfge8a binds itgav.
* itgav binds itgb3a/itgb3b/itgb5.
* itgb3a/itgb3b/itgb5 binds ptk2ab/ptk2aa.
* ptk2ab/ptk2aa phosphorylates bcar1.
* bcar1 binds crkl/crk.
* crkl/crk activates dock1 by binding.
* dock1 activates rac1b/rac1a/131520971 [RAC1].
* rac1b/rac1a/131520971 [RAC1] activates abca1a/abca7/abca1b.
* gas6 binds mertka, 131554399 [AXL] and tyro3.
* mertka indirectly activates mapk3/mapk1.
* mapk3/mapk1 indirectly induces expression of ptgs2a/ptgs2b and atp2a2b group (atp2a2b, atp2a1, atp2a3, atp2a2a, atp2a1l, si:dkey-28b4.8).
* ptgs2a/ptgs2b indirectly activates Prostaglandin E2.
* Prostaglandin E2 activates ptger2a group (ptger2a, ptger2b, ptger4c, ptger4b, ptger4a).
* ptger2a group indirectly activates creb1a/creb1b.
* creb1a/creb1b induces expression of tgfb1a/tgfb1b.
* atp2a2b group indirectly inhibits camk2a group (camk2a, camk2b1, camk2d2, camk2d1, camk2b2, camk2g1, camk2g2).
* camk2a group phosphorylates mapk12a group (mapk12a, mapk12b, mapk11, mapk13, mapk14a, mapk14b, zgc:171775).
* mapk12a group phosphorylates mapkapk2b/mapkapk2a.
* mapkapk2b/mapkapk2a changes state to alox5a group (alox5a, 131538449 [ALOX5], 131538622 [ALOX5], 131538839 [ALOX5], 131539153 [ALOX5], 131539371 [ALOX5]) (phosphorylation).
* 131554399 [AXL] binds elmo1.
* elmo1 binds dock1.
* tyro3 binds elmo1.
* pros1 binds mertka and tyro3.
* adgrb1a/131526424 [ADGRB1] binds elmo1.
* havcr1 activates rac1b/rac1a/131520971 [RAC1].
* stab1 binds gulp1b/gulp1a/131531591 [GULP1].
* gulp1b/gulp1a/131531591 [GULP1] activates rac1b/rac1a/131520971 [RAC1].
* atp8a2 group binds cdc50aa group (cdc50aa, tmem30b, cdc50ab, cdc50c).
* atp8a2 group changes state to Phosphatidylserine.
* ATP binds p2ry12/131524162 [P2RY2]/131523873 [P2RY6].
* UTP binds p2ry12/131524162 [P2RY2]/131523873 [P2RY6].
* Sphingosine 1-phosphate binds s1pr1.
* s1pr1 activates nfatc2a group (nfatc2a, nfatc1, nfatc3b, nfatc3a, nfatc4, 131543029 [NFATC2]).
* nfatc2a group induces expression of hif1al group (hif1al, hif1ab, hif1aa, arnt).
* hif1al group induces expression of epoa/epob.
* epoa/epob binds epor.
* epor activates jak2a/jak2b/131531405 [JAK2].
* jak2a/jak2b/131531405 [JAK2] phosphorylates mapk3/mapk1.
* mapk3/mapk1 activates cebpb.
* cebpb induces expression of pparg.
* pparg binds rxrga/rxraa/rxrab.
* pparg induces expression of mertka, gas6, mfge8b/mfge8a and cd36.
* thbs1a/thbs1b binds cd36.
* cd36 indirectly activates map2k1/map2k2a/map2k2b.
* map2k1/map2k2a/map2k2b phosphorylates mapk3/mapk1.
* ano6 group (ano6, ano3, ano5a, ano5b, ano11, ano7, ano9b, 131534295 [ANO9]) changes state to Phosphatidylserine.
* calr3b/calr3a/calr binds lrp1ab/lrp1aa and c1qa.
* c1qa binds lrp1ab/lrp1aa and scarf1.
* lrp1ab/lrp1aa binds gulp1b/gulp1a/131531591 [GULP1].
* scarf1 binds gulp1b/gulp1a/131531591 [GULP1].
* pecam1a/pecam1b binds pecam1a/pecam1b.
* pecam1a/pecam1b activates ptpn6.
* adam17a group (adam17a, adam17b, adam10a, adam9a, adam9b, si:ch1073-396h14.1, 131534697 [ADAM10]) inhibits mertka.
* megf11/megf10 binds c1qa and gulp1b/gulp1a/131531591 [GULP1].
* rab5ab group (rab5ab, rab5aa, rab5b, rab5c) binds tgfbrap1 group (tgfbrap1, vps8, vps11, vps16, vps18, vps33a, si:ch211-266g18.9).
* S-Adenosyl-L-methionine activates dnmt3ab/dnmt3aa.
* dnmt3ab/dnmt3aa indirectly inhibits dusp4 group (dusp4, dusp5, dusp8a, dusp16, dusp7).
* dusp4 group inhibits mapk3/mapk1.
* NAD+ activates sirt1.
* sirt1 activates pbx1b/pbx1a.
* pbx1b/pbx1a induces expression of il10.
* slc66a1 changes state to L-Arginine.
* vps11 group (vps11, vps16, vps18, vps33a, vps39, vps41) binds rab7b group (rab7b, rab7a, zgc:100918, si:dkey-13a21.4).
* lipf activates nr1h3 and pparda/ppardb/pparg.
* nr1h3 induces expression of abca1a/abca7/abca1b and tgfb1a/tgfb1b.
* pla2g15 activates pparda/ppardb/pparg.

[Genes]
* 131524300: cytochrome b-c1 complex subunit Rieske, mitochondrial-like [K00411; EC 7.1.1.8]
* uqcrfs1 (131543272): cytochrome b-c1 complex subunit Rieske, mitochondrial [K00411; EC 7.1.1.8]
* 131538449: polyunsaturated fatty acid 5-lipoxygenase-like [K00461; EC 1.13.11.34]
* 131538622: polyunsaturated fatty acid 5-lipoxygenase-like [K00461; EC 1.13.11.34]
* 131538839: polyunsaturated fatty acid 5-lipoxygenase-like [K00461; EC 1.13.11.34]
* 131539153: polyunsaturated fatty acid 5-lipoxygenase-like [K00461; EC 1.13.11.34]
* 131539371: polyunsaturated fatty acid 5-lipoxygenase-like isoform X1 [K00461; EC 1.13.11.34]
* alox5a (131552688): polyunsaturated fatty acid 5-lipoxygenase [K00461; EC 1.13.11.34]
* lipf (131550664): gastric triacylglycerol lipase [K01052; EC 3.1.1.13]
* caspa (131522386): caspase a isoform X1 [K01370; EC 3.4.22.36]
* 131537445: caspase b-like [K01370; EC 3.4.22.36]
* 131537504: caspase b-like [K01370; EC 3.4.22.36]
* 131537508: caspase b-like [K01370; EC 3.4.22.36]
* 131547693: caspase b-like [K01370; EC 3.4.22.36]
* 131547742: caspase b-like [K01370; EC 3.4.22.36]
* arg1 (131550828): arginase-1 isoform X1 [K01476; EC 3.5.3.1]
* arg2 (131552118): arginase-2, mitochondrial [K01476; EC 3.5.3.1]
* odc1 (131523614): ornithine decarboxylase [K01581; EC 4.1.1.17]
* casp3a (131537993): caspase-3a [K02187; EC 3.4.22.56]
* casp3b (131552912): caspase-3b isoform X1 [K02187; EC 3.4.22.56]
* panx1a (131520939): pannexin 1 [K03443]
* panx1b (131541013): pannexin 1 [K03443]
* pros1 (131524928): protein S [K03908]
* c1qa (131529420): complement C1q subcomponent subunit A [K03986]
* ptger2a (131522715): prostaglandin E receptor 2 [K04259]
* ptger2b (131526657): prostaglandin E receptor 2 [K04259]
* ptger4c (131524660): prostaglandin E receptor 4 [K04261]
* ptger4b (131541011): prostaglandin E receptor 4 [K04261]
* ptger4a (131545782): prostaglandin E receptor 4 [K04261]
* 131524162: P2Y purinoceptor 2-like [K04269]
* 131523873: P2Y purinoceptor 6 [K04272]
* s1pr1 (131531201): sphingosine 1-phosphate receptor 1 [K04288]
* p2ry12 (131520481): P2Y purinoceptor 12 [K04298]
* map2k1 (131524475): dual specificity mitogen-activated protein kinase kinase 1 [K04368; EC 2.7.12.2]
* map2k2a (131530277): dual specificity mitogen-activated protein kinase kinase 2a [K04369; EC 2.7.12.2]
* map2k2b (131552281): dual specificity mitogen-activated protein kinase kinase 2b [K04369; EC 2.7.12.2]
* mapk3 (131536056): mitogen-activated protein kinase 3 [K04371; EC 2.7.11.24]
* mapk1 (131540661): mitogen-activated protein kinase 1 [K04371; EC 2.7.11.24]
* 131520971: ras-related C3 botulinum toxin substrate 1-like [K04392]
* rac1b (131536680): ras-related C3 botulinum toxin substrate 1b [K04392]
* rac1a (131551015): ras-related C3 botulinum toxin substrate 1 [K04392]
* casp21 (131528941): caspase 21, apoptosis-related cysteine peptidase [K04397; EC 3.4.22.60]
* casp7 (131551396): caspase-7 isoform X1 [K04397; EC 3.4.22.60]
* crkl (131529150): crk-like protein [K04438]
* crk (131554391): adapter molecule crk [K04438]
* mapk12a (131524817): mitogen-activated protein kinase 12 isoform X1 [K04441; EC 2.7.11.24]
* zgc:171775 (131532537): STKc_p38 domain-containing protein isoform X1 [K04441; EC 2.7.11.24]
* mapk12b (131539074): mitogen-activated protein kinase 12b [K04441; EC 2.7.11.24]
* mapk11 (131539076): mitogen-activated protein kinase 11 [K04441; EC 2.7.11.24]
* mapk13 (131545795): mitogen-activated protein kinase 13 isoform X1 [K04441; EC 2.7.11.24]
* mapk14a (131546272): mitogen-activated protein kinase 14A isoform X1 [K04441; EC 2.7.11.24]
* mapk14b (131549668): mitogen-activated protein kinase 14B isoform X1 [K04441; EC 2.7.11.24]
* mapkapk2b (131546350): MAP kinase-activated protein kinase 2b [K04443; EC 2.7.11.1]
* mapkapk2a (131549437): MAP kinase-activated protein kinase 2 [K04443; EC 2.7.11.1]
* nfatc1 (131526084): nuclear factor of activated T-cells, cytoplasmic 1 isoform X1 [K04446]
* jak2a (131528495): tyrosine-protein kinase JAK2a isoform X1 [K04447; EC 2.7.10.2]
* 131531405: LOW QUALITY PROTEIN: tyrosine-protein kinase JAK2-like [K04447; EC 2.7.10.2]
* jak2b (131540504): tyrosine-protein kinase JAK2 [K04447; EC 2.7.10.2]
* dusp4 (131528190): dual specificity protein phosphatase 4 [K04459; EC 3.1.3.16, 3.1.3.48]
* dusp5 (131529623): dual specificity protein phosphatase 5 [K04459; EC 3.1.3.16, 3.1.3.48]
* dusp8a (131534250): dual specificity protein phosphatase 8 isoform X1 [K04459; EC 3.1.3.16, 3.1.3.48]
* dusp16 (131539039): dual specificity protein phosphatase 16 [K04459; EC 3.1.3.16, 3.1.3.48]
* dusp7 (131549089): dual specificity protein phosphatase 7 [K04459; EC 3.1.3.16, 3.1.3.48]
* pparda (131531253): peroxisome proliferator-activated receptor delta [K04504]
* ppardb (131545262): peroxisome proliferator-activated receptor delta [K04504]
* camk2a (131528727): calcium/calmodulin-dependent protein kinase type II subunit alpha isoform X1 [K04515; EC 2.7.11.17]
* camk2b1 (131540475): calcium/calmodulin-dependent protein kinase (CaM kinase) II beta 1 isoform X1 [K04515; EC 2.7.11.17]
* camk2d2 (131543242): calcium/calmodulin-dependent protein kinase type II delta 2 chain isoform X1 [K04515; EC 2.7.11.17]
* camk2d1 (131544919): calcium/calmodulin-dependent protein kinase type II delta 1 chain isoform X1 [K04515; EC 2.7.11.17]
* camk2b2 (131548567): calcium/calmodulin-dependent protein kinase type II subunit beta isoform X1 [K04515; EC 2.7.11.17]
* camk2g1 (131551127): calcium/calmodulin-dependent protein kinase (CaM kinase) II gamma 1 isoform X1 [K04515; EC 2.7.11.17]
* camk2g2 (131552748): calcium/calmodulin-dependent protein kinase type II subunit gamma isoform X1 [K04515; EC 2.7.11.17]
* lrp1ab (131531820): low-density lipoprotein receptor-related protein 1 [K04550]
* lrp1aa (131549049): low-density lipoprotein receptor-related protein 1 isoform X1 [K04550]
* adgrb1a (131522268): adhesion G protein-coupled receptor B1 isoform X1 [K04596]
* 131526424: LOW QUALITY PROTEIN: adhesion G protein-coupled receptor B1-like [K04596]
* sphk2 (131521990): sphingosine kinase 2 isoform X1 [K04718; EC 2.7.1.91]
* 131535881: sphingosine kinase 1 [K04718; EC 2.7.1.91]
* epor (131536738): erythropoietin receptor [K05079]
* 131554399: tyrosine-protein kinase receptor UFO [K05115; EC 2.7.10.1]
* tyro3 (131523242): tyrosine-protein kinase receptor TYRO3 [K05116; EC 2.7.10.1]
* mertka (131551968): tyrosine-protein kinase Mer isoform X1 [K05117; EC 2.7.10.1]
* epoa (131544401): erythropoietin [K05437]
* epob (131548258): erythropoietin [K05437]
* il10 (131549391): interleukin-10 [K05443]
* gas6 (131525013): growth arrest-specific 6 [K05464]
* abca1a (131545595): ATP-binding cassette, subfamily A (ABC1), member 1 [K05641]
* abca7 (131549343): ATP-binding cassette, subfamily A (ABC1), member 1 [K05641]
* abca1b (131553743): ATP-binding cassette, subfamily A (ABC1), member 1 [K05641]
* ptpn6 (131521845): tyrosine-protein phosphatase non-receptor type 6 [K05697; EC 3.1.3.48]
* ptk2ab (131521265): focal adhesion kinase 1 isoform X1 [K05725; EC 2.7.10.2]
* ptk2aa (131525327): protein tyrosine kinase 2aa isoform X1 [K05725; EC 2.7.10.2]
* bcar1 (131524147): breast cancer anti-estrogen resistance protein 1 isoform X1 [K05726]
* atp2a2b (131528557): sarcoplasmic/endoplasmic reticulum calcium ATPase 2b [K05853; EC 7.2.2.10]
* atp2a1 (131536270): sarcoplasmic/endoplasmic reticulum calcium ATPase 1 [K05853; EC 7.2.2.10]
* atp2a3 (131540379): sarcoplasmic/endoplasmic reticulum calcium ATPase 1 isoform X1 [K05853; EC 7.2.2.10]
* atp2a2a (131545542): sarcoplasmic/endoplasmic reticulum calcium ATPase 2 [K05853; EC 7.2.2.10]
* atp2a1l (131551336): ATPase sarcoplasmic/endoplasmic reticulum Ca2+ transporting 1, like isoform X1 [K05853; EC 7.2.2.10]
* si:dkey-28b4.8 (131554110): sarcoplasmic/endoplasmic reticulum calcium ATPase 2 [K05853; EC 7.2.2.10]
* creb1a (131546836): cyclic AMP-responsive element-binding protein 1a isoform X1 [K05870]
* creb1b (131547446): cyclic AMP-responsive element-binding protein 1b [K05870]
* adam17a (131523616): disintegrin and metalloproteinase domain-containing protein 17a isoform X1 [K06059; EC 3.4.24.86]
* adam17b (131527724): disintegrin and metalloproteinase domain-containing protein 17 isoform X1 [K06059; EC 3.4.24.86]
* pla2g15 (131533949): lysophospholipase III [K06129; EC 3.1.1.5]
* cd36 (131539133): platelet glycoprotein 4 [K06259]
* pecam1a (131538067): platelet endothelial cell adhesion molecule isoform X1 [K06471]
* pecam1b (131542901): platelet endothelial cell adhesion molecule isoform X1 [K06471]
* itgav (131546705): integrin alpha-V isoform X1 [K06487]
* itgb3a (131536226): integrin beta-3a isoform X1 [K06493]
* itgb3b (131551400): integrin beta-3b [K06493]
* bsg (131530045): basigin isoform X1 [K06535]
* itgb5 (131546618): integrin beta-5 isoform X1 [K06588]
* si:ch1073-396h14.1 (131529654): disintegrin and metalloproteinase domain-containing protein 10 isoform X1 [K06704; EC 3.4.24.81]
* 131534697: disintegrin and metalloproteinase domain-containing protein 10-like [K06704; EC 3.4.24.81]
* adam10a (131544062): disintegrin and metalloproteinase domain-containing protein 10 isoform X1 [K06704; EC 3.4.24.81]
* adam9a (131545814): disintegrin and metalloproteinase domain-containing protein 9 isoform X1 [K06834; EC 3.4.24.-]
* adam9b (131551360): disintegrin and metalloproteinase domain-containing protein 9 isoform X1 [K06834; EC 3.4.24.-]
* ptpn11b (131532099): tyrosine-protein phosphatase non-receptor type 11 [K07293; EC 3.1.3.48]
* ptpn11a (131547829): tyrosine-protein phosphatase non-receptor type 11 [K07293; EC 3.1.3.48]
* slc2a1c (131523651): MFS transporter, SP family, solute carrier family 2 (facilitated glucose transporter), member 1 [K07299]
* slc2a1a (131532480): MFS transporter, SP family, solute carrier family 2 (facilitated glucose transporter), member 1 [K07299]
* slc2a1b (131543090): MFS transporter, SP family, solute carrier family 2 (facilitated glucose transporter), member 1 [K07299]
* rab14l (131540038): RAB14, member RAS oncogene family, like [K07881]
* rab14 (131540181): ras-related protein Rab-14 [K07881]
* rab5ab (131522155): RAB5A, member RAS oncogene family, b [K07887]
* rab5aa (131525403): RAB5A, member RAS oncogene family, a [K07887]
* rab5b (131547015): ras-related protein Rab-5B [K07888]
* rab5c (131537535): ras-related protein Rab-5C [K07889]
* rab7b (131545284): ras-related protein Rab-7b [K07897; EC 3.6.5.2]
* zgc:100918 (131548118): ras-related protein rab7-like [K07897; EC 3.6.5.2]
* rab7a (131549076): ras-related protein Rab-7a [K07897; EC 3.6.5.2]
* si:dkey-13a21.4 (131549951): ras-related protein rab7 isoform X1 [K07897; EC 3.6.5.2]
* calr3b (131527657): calreticulin 3b [K08057]
* calr3a (131530469): calreticulin 3a [K08057]
* calr (131545427): calreticulin [K08057]
* slc16a1b (131545402): MFS transporter, MCT family, solute carrier family 16 (monocarboxylic acid transporters), member 1 [K08179]
* hif1al (131520731): hypoxia inducible factor 1 subunit alpha, like isoform X1 [K08268]
* hif1ab (131526785): hypoxia inducible factor 1 subunit alpha b [K08268]
* hif1aa (131552302): hypoxia inducible factor 1 subunit alpha a isoform X1 [K08268]
* gpr132a (131523348): G protein-coupled receptor 132 [K08426]
* gpr132b (131526526): G protein-coupled receptor 132 [K08426]
* si:dkey-165a24.9 (131544235): G protein-coupled receptor 132 [K08426]
* rxrga (131524715): retinoid X receptor alpha [K08524]
* rxraa (131528238): retinoid X receptor alpha [K08524]
* rxrab (131541650): retinoid X receptor alpha [K08524]
* pparg (131549247): peroxisome proliferator-activated receptor gamma [K08530]
* nr1h3 (131544398): liver X receptor alpha [K08536]
* cpt1b (131524268): LOW QUALITY PROTEIN: carnitine O-palmitoyltransferase 1, muscle isoform [K08765; EC 2.3.1.21]
* 131532983: carnitine O-palmitoyltransferase 1, liver isoform [K08765; EC 2.3.1.21]
* cpt1ab (131534249): carnitine O-palmitoyltransferase 1, liver isoform isoform X1 [K08765; EC 2.3.1.21]
* cpt1a2b (131536868): carnitine O-palmitoyltransferase 1, liver isoform isoform X1 [K08765; EC 2.3.1.21]
* cpt1aa (131543568): carnitine palmitoyltransferase 1Aa (liver) [K08765; EC 2.3.1.21]
* arnt (131521716): aryl hydrocarbon receptor nuclear translocator [K09097]
* pbx1b (131542424): pre-B-cell leukemia transcription factor 1 [K09355]
* pbx1a (131553125): pre-B-cell leukemia transcription factor 1 [K09355]
* cebpb (131546252): CCAAT/enhancer binding protein (C/EBP), beta [K10048]
* ch25hl1.1 (131524753): cholesterol 25-hydroxylase-like protein 1, member 1 [K10223; EC 1.14.99.38]
* ch25hl1.2 (131524754): cholesterol 25-hydroxylase-like protein 1, member 2 isoform X1 [K10223; EC 1.14.99.38]
* ch25hl2 (131529518): cholesterol 25-hydroxylase-like protein 2 [K10223; EC 1.14.99.38]
* ch25hl3 (131541153): cholesterol 25-hydroxylase-like protein [K10223; EC 1.14.99.38]
* ch25h (131550667): cholesterol 25-hydroxylase-like protein [K10223; EC 1.14.99.38]
* sirt1 (131551763): NAD-dependent protein deacetylase sirtuin-1 [K11411; EC 2.3.1.286]
* ptgs2a (131524712): prostaglandin G/H synthase 2a [K11987; EC 1.14.99.1]
* ptgs2b (131527224): prostaglandin G/H synthase 2 [K11987; EC 1.14.99.1]
* elmo1 (131525414): engulfment and cell motility protein 1 [K12366]
* sgk2b (131521596): serine/threonine-protein kinase Sgk2b [K13302; EC 2.7.11.1]
* si:ch211-195b13.1 (131526179): STKc_SGK domain-containing protein [K13302; EC 2.7.11.1]
* sgk1 (131532422): serine/threonine-protein kinase Sgk1 isoform X1 [K13302; EC 2.7.11.1]
* tgfb1a (131520886): transforming growth factor, beta 1a [K13375]
* tgfb1b (131528700): transforming growth factor beta-1 proprotein isoform X1 [K13375]
* dock1 (131550812): dedicator of cytokinesis protein 1 isoform X1 [K13708]
* atp8a2 (131533274): phospholipid-transporting ATPase [K14802; EC 7.6.2.1]
* atp8a1 (131553043): phospholipid-transporting ATPase [K14802; EC 7.6.2.1]
* pla2g6 (131529897): 85/88 kDa calcium-independent phospholipase A2 isoform X1 [K16343; EC 3.1.1.4]
* thbs1a (131523347): thrombospondin-1 [K16857]
* thbs1b (131527248): thrombospondin-1 [K16857]
* mfge8b (131534409): lactadherin [K17253]
* mfge8a (131543569): lactadherin [K17253]
* nfatc2a (131531772): nuclear factor of activated T-cells, cytoplasmic 2 [K17332]
* 131543029: nuclear factor of activated T-cells, cytoplasmic 2 [K17332]
* nfatc3b (131534292): LOW QUALITY PROTEIN: nuclear factor of activated T-cells, cytoplasmic 3 [K17333]
* nfatc3a (131544966): nuclear factor of activated T-cells, cytoplasmic 3 isoform X1 [K17333]
* nfatc4 (131532531): nuclear factor of activated T-cells, cytoplasmic 4 [K17334]
* dnmt3ab (131522934): LOW QUALITY PROTEIN: DNA (cytosine-5)-methyltransferase 3A [K17398; EC 2.1.1.37]
* dnmt3aa (131526855): DNA (cytosine-5-)-methyltransferase 3 alpha a isoform X1 [K17398; EC 2.1.1.37]
* stab1 (131530623): stabilin-1 isoform X1 [K19020]
* ano5a (131534294): LOW QUALITY PROTEIN: anoctamin-5 [K19480]
* ano5b (131544279): anoctamin-5b isoform X1 [K19480]
* ano3 (131534293): LOW QUALITY PROTEIN: anoctamin-3 [K19498]
* ano6 (131539317): anoctamin-6 isoform X1 [K19500]
* ano11 (131531990): anoctamin-7 isoform X1 [K19501]
* ano7 (131554011): anoctamin-7 [K19501]
* 131534295: anoctamin-9 isoform X1 [K19503]
* ano9b (131544281): anoctamin-9 [K19503]
* si:ch211-266g18.9 (131522761): transforming growth factor-beta receptor-associated protein 1 [K20177]
* tgfbrap1 (131542276): transforming growth factor-beta receptor-associated protein 1 homolog [K20177]
* vps8 (131528940): vacuolar protein sorting-associated protein 8 homolog [K20178]
* vps11 (131548041): LOW QUALITY PROTEIN: vacuolar protein sorting-associated protein 11 homolog [K20179]
* vps16 (131542856): vacuolar protein sorting-associated protein 16 homolog [K20180]
* vps18 (131527347): vacuolar protein sorting-associated protein 18 homolog [K20181]
* vps33a (131541616): vacuolar protein sorting-associated protein 33A [K20182]
* vps39 (131523259): vam6\/Vps39-like protein isoform X1 [K20183]
* vps41 (131533050): vacuolar protein sorting-associated protein 41 homolog isoform X1 [K20184]
* havcr1 (131528898): hepatitis A virus cellular receptor 1 isoform X1 [K20413]
* 131531591: PTB domain-containing engulfment adapter protein 1-like isoform X1 [K23285]
* gulp1b (131541995): PTB domain-containing engulfment adapter protein 1 isoform X1 [K23285]
* gulp1a (131546802): PTB domain-containing engulfment adapter protein 1 isoform X1 [K23285]
* slc66a1 (131545161): solute carrier family 66 (lysosomal lysine-arginine transporter), member 1 [K23678]
* megf11 (131524863): multiple epidermal growth factor-like domains protein 11 isoform X1 [K24068]
* megf10 (131548096): multiple epidermal growth factor-like domains protein 10 [K24068]
* scarf1 (131520409): scavenger receptor class F member 1 [K24318]
* xkr6a (131523622): XK-related protein 4/6/7 [K26811]
* xkr6b (131527061): XK-related protein 4/6/7 [K26811]
* xkr4 (131530509): XK-related protein 4/6/7 [K26811]
* xkr7b (131531787): XK-related protein 4/6/7 [K26811]
* xkr7a (131532348): XK-related protein 4/6/7 [K26811]
* xkr9 (131532872): XK-related protein 9 [K26814]
* 131529634: phospholipid-transporting ATPase [K26934; EC 7.6.2.1]
* atp11a (131536412): phospholipid-transporting ATPase [K26934; EC 7.6.2.1]
* atp11c (131553066): phospholipid-transporting ATPase [K26934; EC 7.6.2.1]
* cdc50aa (131522823): cell cycle control protein 50 [K26935]
* tmem30b (131523746): cell cycle control protein 50 [K26935]
* cdc50ab (131527710): cell cycle control protein 50 [K26935]
* cdc50c (131546859): cell cycle control protein 50 [K26935]
